# Carbon fixation in photosynthetic organisms - Halorarum halophilum
KEGG pathway halg00710
Organism: Halorarum halophilum (Prokaryotes > Archaea > Methanobacteriota > Halorarum)
Projected from a reference pathway through KEGG orthologs, so not all of it need apply to this organism.
Class: Metabolism > Energy metabolism

CAM (Crassulacean acid metabolism), dark (module M00168, complete in this genome)
1. Phosphoenolpyruvate + CO2 => Oxaloacetate. Orthophosphate + Oxaloacetate <=> H2O + Phosphoenolpyruvate + CO2 (R00345, EC 4.1.1.31). Catalysed by phosphoenolpyruvate carboxylase: ppc (HUG10_09830).
2. Oxaloacetate => (S)-Malate. (S)-Malate + NAD+ <=> Oxaloacetate + NADH + H+ (R00342, EC 1.1.1.37). Catalysed by malate dehydrogenase: HUG10_13200, HUG10_15135.

Further reactions
* 3-Phospho-D-glycerate => 3-Phospho-D-glyceroyl phosphate. ATP + 3-Phospho-D-glycerate <=> ADP + 3-Phospho-D-glyceroyl phosphate (R01512, EC 2.7.2.3). Catalysed by phosphoglycerate kinase: HUG10_00180.
* 3-Phospho-D-glyceroyl phosphate => D-Glyceraldehyde 3-phosphate. D-Glyceraldehyde 3-phosphate + Orthophosphate + NAD+ <=> 3-Phospho-D-glyceroyl phosphate + NADH + H+ (R01061, EC 1.2.1.12, 1.2.1.59). Catalysed by glyceraldehyde 3-phosphate dehydrogenase (phosphorylating): gap (HUG10_17575); glyceraldehyde-3-phosphate dehydrogenase (NAD(P)+) (phosphorylating): HUG10_00195.
* 3-Phospho-D-glyceroyl phosphate => D-Glyceraldehyde 3-phosphate. D-Glyceraldehyde 3-phosphate + Orthophosphate + NADP+ <=> 3-Phospho-D-glyceroyl phosphate + NADPH + H+ (R01063, EC 1.2.1.59). Catalysed by glyceraldehyde-3-phosphate dehydrogenase (NAD(P)+) (phosphorylating): HUG10_00195.
* D-Glyceraldehyde 3-phosphate <=> Glycerone phosphate (R01015, EC 5.3.1.1). Catalysed by triosephosphate isomerase (TIM): tpiA (HUG10_05870).
* D-Glyceraldehyde 3-phosphate + Glycerone phosphate => D-Fructose 1,6-bisphosphate. D-Fructose 1,6-bisphosphate <=> Glycerone phosphate + D-Glyceraldehyde 3-phosphate (R01068, EC 4.1.2.13). Catalysed by fructose-bisphosphate aldolase, class I: HUG10_06745.
* D-Fructose 1,6-bisphosphate => D-Fructose 6-phosphate. D-Fructose 1,6-bisphosphate + H2O <=> D-Fructose 6-phosphate + Orthophosphate (R00762, EC 3.1.3.11). Catalysed by fructose-1,6-bisphosphatase I: HUG10_06750.
* D-Erythrose 4-phosphate + Glycerone phosphate => Sedoheptulose 1,7-bisphosphate. Sedoheptulose 1,7-bisphosphate <=> Glycerone phosphate + D-Erythrose 4-phosphate (R01829, EC 4.1.2.13). Catalysed by fructose-bisphosphate aldolase, class I: HUG10_06745.
* D-Ribose 5-phosphate <=> D-Ribulose 5-phosphate (R01056, EC 5.3.1.6). Catalysed by ribose 5-phosphate isomerase A: rpiA (HUG10_13385).
* Oxaloacetate => Phosphoenolpyruvate. ATP + Oxaloacetate <=> ADP + Phosphoenolpyruvate + CO2 (R00341, EC 4.1.1.49). Catalysed by phosphoenolpyruvate carboxykinase (ATP): HUG10_04005.
* (S)-Malate <=> Pyruvate + CO2. (S)-Malate + NADP+ <=> Pyruvate + CO2 + NADPH + H+ (R00216, EC 1.1.1.40). Catalysed by malate dehydrogenase (oxaloacetate-decarboxylating)(NADP+): HUG10_01730.

Modules complete in this genome
* CAM (Crassulacean acid metabolism), dark (M00168)
